Mureine biosynthesis in Erwiniaceae bacterium PD-1

Genome GCA_013285385.1 (Gammaproteobacteria); 11 of 11 orthologous groups present.

- MurA, UDP-N-acetylglucosamine enolpyruvyl transferase (COG0766; EC 2.5.1.7): PMPD1_0497 (QKJ85474.1, 419 aa)
  phosphoenolpyruvate + UDP-N-acetyl-alpha-D-glucosamine = UDP-N-acetyl-3-O-(1-carboxyvinyl)-alpha-D-glucosamine + phosphate
- MurB, UDP-N-acetylmuramate dehydrogenase (COG0812; 1.3.1.98): PMPD1_4085 (QKJ88991.1, 345 aa)
  UDP-N-acetyl-alpha-D-muramate + NADP(+) = UDP-N-acetyl-3-O-(1-carboxyvinyl)-alpha-D-glucosamine + NADPH + H(+)
- MurC, UDP-N-acetylmuramate-alanine ligase (COG0773; EC 6.3.2.8): PMPD1_0868 (QKJ85839.1, 492 aa), PMPD1_3879 (QKJ88790.1, 451 aa)
  UDP-N-acetyl-alpha-D-muramate + L-alanine + ATP = UDP-N-acetyl-alpha-D-muramoyl-L-alanine + ADP + phosphate + H(+)
- MurD, UDP-N-acetylmuramoylalanine-D-glutamate ligase (COG0771; EC 6.3.2.9): PMPD1_0865 (QKJ85836.1, 437 aa)
  UDP-N-acetyl-alpha-D-muramoyl-L-alanine + D-glutamate + ATP = UDP-N-acetyl-alpha-D-muramoyl-L-alanyl-D-glutamate + ADP + phosphate + H(+)
- MurE, UDP-N-acetylmuramyl tripeptide synthase (COG0769; EC 6.3.2.13): PMPD1_0862 (QKJ85833.1, 495 aa)
  UDP-N-acetyl-alpha-D-muramoyl-L-alanyl-D-glutamate + meso-2,6-diaminopimelate + ATP = UDP-N-acetyl-alpha-D-muramoyl-L-alanyl-gamma-D-glutamyl-meso-2,6-diaminopimelate + ADP + phosphate + H(+)
- MurF, UDP-N-acetylmuramyl pentapeptide synthase (COG0770; EC 6.3.2.10): PMPD1_0863 (QKJ85834.1, 453 aa)
  UDP-N-acetyl-alpha-D-muramoyl-L-alanyl-gamma-D-glutamyl-L-lysine + D-alanyl-D-alanine + ATP = UDP-N-acetyl-alpha-D-muramoyl-L-alanyl-gamma-D-glutamyl-L-lysyl-D-alanyl-D-alanine + ADP + phosphate + H(+)
- Rfe, UDP-N-acetylmuramyl pentapeptide phosphotransferase/UDP-N-acetylglucosamine-1-phosphate transferase (COG0472; EC 2.7.8.13): PMPD1_0864 (QKJ85835.1, 360 aa), PMPD1_2838 (QKJ87775.1, 348 aa), PMPD1_4269 (QKJ89170.1, 364 aa)
  UDP-N-acetyl-alpha-D-muramoyl-L-alanyl-gamma-D-glutamyl-L-lysyl-D-alanyl-D-alanine + di-trans,octa-cis-undecaprenyl phosphate = Mur2Ac(oyl-L-Ala-gamma-D-Glu-L-Lys-D-Ala-D-Ala)-di-trans,octa-cis-undecaprenyl diphosphate + UMP
- MurG, UDP-N-acetylglucosamine:LPS N-acetylglucosamine transferase (COG0707; EC 2.4.1.227): PMPD1_0867 (QKJ85838.1, 359 aa)
  Mur2Ac(oyl-L-Ala-gamma-D-Glu-L-Lys-D-Ala-D-Ala)-di-trans,octa-cis-undecaprenyl diphosphate + UDP-N-acetyl-alpha-D-glucosamine = beta-D-GlcNAc-(1->4)-Mur2Ac(oyl-L-Ala-gamma-D-Glu-L-Lys-D-Ala-D-Ala)-di-trans,octa-cis-undecaprenyl diphosphate + UDP + H(+)
- MurI, Glutamate racemase (COG0796; EC 5.1.1.3): PMPD1_4087 (QKJ88992.1, 283 aa)
  L-glutamate = D-glutamate
- DdlA, D-alanine-D-alanine ligase (COG1181; EC 6.3.2.4): PMPD1_0869 (QKJ85840.1, 306 aa)
  2 D-alanine + ATP = D-alanyl-D-alanine + ADP + phosphate + H(+)
- Alr, Alanine racemase (COG0787; EC 5.1.1.1): PMPD1_2397 (QKJ87341.1, 356 aa)
  L-alanine = D-alanine
